A KEGG organism pathway
Organism: Embiotoca jacksoni (black perch) (Eukaryotes > Animals > Fishes > other Teleostei)
Genes are placed on KEGG's reference pathway by orthology. The organism may not use every step.

[Reaction sequence 1]
1) L-Lysine => N6-(L-1,3-Dicarboxypropyl)-L-lysine. N6-(L-1,3-Dicarboxypropyl)-L-lysine + NADP+ + H2O <=> L-Lysine + 2-Oxoglutarate + NADPH + H+ (R00716, EC 1.5.1.8). Catalysed by alpha-aminoadipic semialdehyde synthase: aass (138206163).
2) N6-(L-1,3-Dicarboxypropyl)-L-lysine <=> L-2-Aminoadipate 6-semialdehyde. N6-(L-1,3-Dicarboxypropyl)-L-lysine + NAD+ + H2O <=> L-Glutamate + L-2-Aminoadipate 6-semialdehyde + NADH + H+ (R02313, EC 1.5.1.9). Catalysed by alpha-aminoadipic semialdehyde synthase: aass.
3) L-2-Aminoadipate 6-semialdehyde => L-2-Aminoadipate. L-2-Aminoadipate 6-semialdehyde + NAD+ + H2O <=> L-2-Aminoadipate + NADH + H+ (R03102, EC 1.2.1.31). Catalysed by aldehyde dehydrogenase family 7 member A1: aldh7a1 (138198564). Alternatively: L-2-Aminoadipate 6-semialdehyde + NADP+ + H2O <=> L-2-Aminoadipate + NADPH + H+ (R03103, EC 1.2.1.31). Catalysed by aldehyde dehydrogenase family 7 member A1: aldh7a1.
4) L-2-Aminoadipate <=> 2-Oxoadipate. L-2-Aminoadipate + 2-Oxoglutarate <=> 2-Oxoadipate + L-Glutamate (R01939, EC 2.6.1.39). Catalysed by kynurenine/2-aminoadipate aminotransferase: aadat (138211926).
5) 2-Oxoadipate + Enzyme N6-(lipoyl)lysine => [Dihydrolipoyllysine-residue succinyltransferase] S-glutaryldihydrolipoyllysine. 2-Oxoadipate + Enzyme N6-(lipoyl)lysine <=> [Dihydrolipoyllysine-residue succinyltransferase] S-glutaryldihydrolipoyllysine + CO2 (R01940, EC 1.2.4.-). Catalysed by 2-oxoadipate dehydrogenase E1 component: dhtkd1 (138206303). Alternatively: 2-Oxoadipate + Thiamin diphosphate <=> 4-Carboxy-1-hydroxybutyryl-ThPP + CO2 (R13166, EC 1.2.4.-). Catalysed by 2-oxoadipate dehydrogenase E1 component: dhtkd1. Then: 4-Carboxy-1-hydroxybutyryl-ThPP + Enzyme N6-(lipoyl)lysine <=> [Dihydrolipoyllysine-residue succinyltransferase] S-glutaryldihydrolipoyllysine + Thiamin diphosphate (R13167, EC 1.2.4.-). Catalysed by 2-oxoadipate dehydrogenase E1 component: dhtkd1.
6) [Dihydrolipoyllysine-residue succinyltransferase] S-glutaryldihydrolipoyllysine => Glutaryl-CoA. Glutaryl-CoA + Enzyme N6-(dihydrolipoyl)lysine <=> CoA + [Dihydrolipoyllysine-residue succinyltransferase] S-glutaryldihydrolipoyllysine (R02571, EC 2.3.1.61). Catalysed by 2-oxoglutarate dehydrogenase E2 component (dihydrolipoamide succinyltransferase): 138193802, dlst (138199844).
Alternative to steps 5-6: 2-Oxoadipate => Glutaryl-CoA. 2-Oxoadipate + CoA + NAD+ <=> Glutaryl-CoA + CO2 + NADH + H+ (R01933, EC 1.2.1.-). Catalysed by dihydrolipoyl dehydrogenase: dldh (138206194); 2-oxoglutarate dehydrogenase E2 component (dihydrolipoamide succinyltransferase): 138193802, dlst; 2-oxoadipate dehydrogenase E1 component: dhtkd1.
7) New starting compound: Enzyme N6-(dihydrolipoyl)lysine => Enzyme N6-(lipoyl)lysine. Enzyme N6-(dihydrolipoyl)lysine + NAD+ <=> Enzyme N6-(lipoyl)lysine + NADH + H+ (R07618, EC 1.8.1.4). Catalysed by dihydrolipoyl dehydrogenase: dldh.
8) From the product of step 6: Glutaryl-CoA => Crotonoyl-CoA. Glutaryl-CoA + Electron-transferring flavoprotein <=> Crotonoyl-CoA + Reduced electron-transferring flavoprotein + CO2 (R02488, EC 1.3.8.6). Catalysed by glutaryl-CoA dehydrogenase: 138198140, 138208221.
9) Crotonoyl-CoA => (S)-3-Hydroxybutanoyl-CoA. (S)-3-Hydroxybutanoyl-CoA <=> Crotonoyl-CoA + H2O (R03026, EC 4.2.1.17). Catalysed by enoyl-CoA hydratase: echs1 (138195406); enoyl-CoA hydratase / 3-hydroxyacyl-CoA dehydrogenase / 3,2-trans-enoyl-CoA isomerase: ehhadh (138201293); enoyl-CoA hydratase / long-chain 3-hydroxyacyl-CoA dehydrogenase: hadhab (138200209).
10) (S)-3-Hydroxybutanoyl-CoA <=> Acetoacetyl-CoA. (S)-3-Hydroxybutanoyl-CoA + NAD+ <=> Acetoacetyl-CoA + NADH + H+ (R01975, EC 1.1.1.35). Catalysed by 3-hydroxyacyl-CoA dehydrogenase: hadh (138209513); enoyl-CoA hydratase / 3-hydroxyacyl-CoA dehydrogenase / 3,2-trans-enoyl-CoA isomerase: ehhadh.

[Further reactions]
Acetoacetyl-CoA => Acetyl-CoA. 2 Acetyl-CoA <=> CoA + Acetoacetyl-CoA (R00238, EC 2.3.1.9). Catalysed by acetyl-CoA C-acetyltransferase: acat1 (138196742), acat2 (138203355).
L-Pipecolate => (S)-2,3,4,5-Tetrahydropyridine-2-carboxylate. L-Pipecolate + Oxygen <=> (S)-2,3,4,5-Tetrahydropyridine-2-carboxylate + Hydrogen peroxide (R02204, EC 1.5.3.7). Catalysed by sarcosine oxidase / L-pipecolate oxidase: pipox (138208586).
Protein lysine => Procollagen 5-hydroxy-L-lysine. Protein lysine + 2-Oxoglutarate + Oxygen <=> Procollagen 5-hydroxy-L-lysine + Succinate + CO2 (R03376, EC 1.14.11.4). Catalysed by procollagen-lysine,2-oxoglutarate 5-dioxygenase 1: plod1a (138210194); procollagen-lysine,2-oxoglutarate 5-dioxygenase 2: plod2 (138204309); lysyl hydroxylase/galactosyltransferase/glucosyltransferase: plod3 (138215210).
Procollagen 5-hydroxy-L-lysine => 5-(D-Galactosyloxy)-L-lysine-procollagen. UDP-alpha-D-galactose + Procollagen 5-hydroxy-L-lysine <=> UDP + 5-(D-Galactosyloxy)-L-lysine-procollagen (R03380, EC 2.4.1.50). Catalysed by collagen beta-1,O-galactosyltransferase: colgalt2a (138192256), colgalt1a (138197884), colgalt2b (138198696), cercam (138206710), 138209148; lysyl hydroxylase/galactosyltransferase/glucosyltransferase: plod3.
L-Hydroxylysine => 5-Phosphooxy-L-lysine. GTP + L-Hydroxylysine <=> GDP + 5-Phosphooxy-L-lysine (R03378, EC 2.7.1.81). Catalysed by hydroxylysine kinase: hykk.2 (138200605).
5-Phosphooxy-L-lysine => L-2-Aminoadipate 6-semialdehyde. 5-Phosphooxy-L-lysine + H2O <=> L-2-Aminoadipate 6-semialdehyde + Ammonia + Orthophosphate (R10270, EC 4.2.3.134). Catalysed by 5-phosphonooxy-L-lysine phospho-lyase: phykpl (138211730).
Protein lysine => Protein N6-methyl-L-lysine. Protein lysine + S-Adenosyl-L-methionine <=> Protein N6-methyl-L-lysine + S-Adenosyl-L-homocysteine (R03875, EC 2.1.1.354, 2.1.1.355, 2.1.1.356, 2.1.1.357, 2.1.1.359, 2.1.1.360, 2.1.1.361, 2.1.1.364, 2.1.1.367, 2.1.1.370, 2.1.1.371, 2.1.1.60). Catalysed by [histone H3]-lysine9 N-methyltransferase (ecotropic virus integration site 1 protein): mecom (138197213); [histone H3]-lysine4 N-trimethyltransferase ASH1L: 138194191, ash1l (138215050); [histone H3]-lysine4 N-trimethyltransferase MLL1: kmt2a (138197306); [histone H3]-lysine4 N-trimethyltransferase MLL2: kmt2d (138192713); [histone H3]-lysine4 N-trimethyltransferase MLL3: kmt2cb (138202971), 138215424; [histone H3]-lysine4 N-trimethyltransferase MLL5: kmt2e (138207473); [histone H3]-lysine9 N-trimethyltransferase SUV39H: 138192107; [histone H3]-lysine9 N-trimethyltransferase EHMT: ehmt1b (138205373), ehmt1a (138208363), ehmt2 (138214980); [histone H3]-lysine4 N-trimethyltransferase SETD1: setd1ba (138196791), setd1a (138207795); [histone H3]-lysine36 N-trimethyltransferase: setd2 (138194295); [histone H3]-lysine36 N-dimethyltransferase NSD2: nsd2 (138205186); [histone H3]-lysine4 N-dimethyltransferase / [histone H3]-lysine27 N-dimethyltransferase: nsd3 (138192049); [histone H3]-lysine4/36 N-trimethyltransferase SMYD: smyd1b (138191840), 138203427, smyd1a (138210028), smyd2a (138213169), smyd3 (138213187); [histone H3]-lysine79 N-trimethyltransferase: dot1l (138198681); [histone H4]-lysine20 N-methyltransferase SETD8: kmt5ab (138191684), kmt5aa (138207979); [histone H3]-lysine27 N-trimethyltransferase EZH2: ezh2 (138193876); [histone H3]-lysine4 N-methyltransferase: setd7 (138211390); [histone H3]-lysine9 N-trimethyltransferase PRDM2: prdm2a (138192759), prdm2b (138195973); [histone H3]-lysine36 N-dimethyltransferase SETMAR: setmar (138206296); [histone H3]-lysine4 N-trimethyltransferase MLL4: kmt2bb (138194356), kmt2ba (138215035); [histone H3]-lysine36 N-dimethyltransferase NSD1: nsd1b (138196062), nsd1a (138210949); [histone H3]-lysine27 N-trimethyltransferase EZH1: ezh1 (138197783); [histone H3]-lysine9 N-trimethyltransferase SETDB2: setdb2 (138206937); calmodulin-lysine N-methyltransferase: camkmt (138195191); [histone H4]-lysine20 N-methyltransferase PRDM6: prdm6 (138210266); [histone H3]-lysine4 N-trimethyltransferase PRDM7/9: prdm9 (138204760); [histone H3]-lysine9 N-methyltransferase: prdm16 (138193127).
Protein N6-methyl-L-lysine => Protein N6,N6-dimethyl-L-lysine. S-Adenosyl-L-methionine + Protein N6-methyl-L-lysine <=> S-Adenosyl-L-homocysteine + Protein N6,N6-dimethyl-L-lysine (R04866, EC 2.1.1.354, 2.1.1.355, 2.1.1.356, 2.1.1.357, 2.1.1.359, 2.1.1.360, 2.1.1.362, 2.1.1.370, 2.1.1.371, 2.1.1.60). Catalysed by [histone H3]-lysine4 N-trimethyltransferase ASH1L: 138194191, ash1l; [histone H3]-lysine4 N-trimethyltransferase MLL1: kmt2a; [histone H3]-lysine4 N-trimethyltransferase MLL2: kmt2d; [histone H3]-lysine4 N-trimethyltransferase MLL3: kmt2cb, 138215424; [histone H3]-lysine4 N-trimethyltransferase MLL5: kmt2e; [histone H3]-lysine9 N-trimethyltransferase SUV39H: 138192107; [histone H3]-lysine9 N-trimethyltransferase EHMT: ehmt1b, ehmt1a, ehmt2; [histone H3]-lysine4 N-trimethyltransferase SETD1: setd1ba, setd1a; [histone H3]-lysine36 N-trimethyltransferase: setd2; [histone H3]-lysine36 N-dimethyltransferase NSD2: nsd2; [histone H3]-lysine4 N-dimethyltransferase / [histone H3]-lysine27 N-dimethyltransferase: nsd3; [histone H3]-lysine4/36 N-trimethyltransferase SMYD: smyd1b, 138203427, smyd1a, smyd2a, smyd3; [histone H3]-lysine79 N-trimethyltransferase: dot1l; [histone H4]-N-methyl-L-lysine20 N-methyltransferase: kmt5c (138207824), kmt5b (138213827); [histone H3]-lysine27 N-trimethyltransferase EZH2: ezh2; [histone H3]-lysine9 N-trimethyltransferase PRDM2: prdm2a, prdm2b; [histone H3]-lysine36 N-dimethyltransferase SETMAR: setmar; [histone H3]-lysine4 N-trimethyltransferase MLL4: kmt2bb, kmt2ba; [histone H3]-lysine36 N-dimethyltransferase NSD1: nsd1b, nsd1a; [histone H3]-lysine27 N-trimethyltransferase EZH1: ezh1; [histone H3]-lysine9 N-trimethyltransferase SETDB2: setdb2; calmodulin-lysine N-methyltransferase: camkmt; [histone H3]-lysine4 N-trimethyltransferase PRDM7/9: prdm9.
Protein N6,N6-dimethyl-L-lysine => Protein N6,N6,N6-trimethyl-L-lysine. S-Adenosyl-L-methionine + Protein N6,N6-dimethyl-L-lysine <=> S-Adenosyl-L-homocysteine + Protein N6,N6,N6-trimethyl-L-lysine (R04867, EC 2.1.1.354, 2.1.1.355, 2.1.1.356, 2.1.1.359, 2.1.1.360, 2.1.1.366, 2.1.1.60). Catalysed by [histone H3]-lysine4 N-trimethyltransferase ASH1L: 138194191, ash1l; [histone H3]-lysine4 N-trimethyltransferase MLL1: kmt2a; [histone H3]-lysine4 N-trimethyltransferase MLL2: kmt2d; [histone H3]-lysine4 N-trimethyltransferase MLL3: kmt2cb, 138215424; [histone H3]-lysine4 N-trimethyltransferase MLL5: kmt2e; [histone H3]-lysine9 N-trimethyltransferase SUV39H: 138192107; [histone H3]-lysine9 N-trimethyltransferase EHMT: ehmt1b, ehmt1a, ehmt2; [histone H3]-N6,N6-dimethyl-lysine9 N-methyltransferase: setdb1b (138194173); [histone H3]-lysine4 N-trimethyltransferase SETD1: setd1ba, setd1a; [histone H3]-lysine36 N-trimethyltransferase: setd2; [histone H3]-lysine36 N-dimethyltransferase NSD2: nsd2; [histone H3]-lysine4 N-dimethyltransferase / [histone H3]-lysine27 N-dimethyltransferase: nsd3; [histone H3]-lysine4/36 N-trimethyltransferase SMYD: smyd1b, 138203427, smyd1a, smyd2a, smyd3; [histone H3]-lysine79 N-trimethyltransferase: dot1l; [histone H3]-lysine27 N-trimethyltransferase EZH2: ezh2; [histone H3]-lysine9 N-trimethyltransferase PRDM2: prdm2a, prdm2b; [histone H3]-lysine4 N-trimethyltransferase MLL4: kmt2bb, kmt2ba; [histone H3]-lysine36 N-dimethyltransferase NSD1: nsd1b, nsd1a; [histone H3]-lysine27 N-trimethyltransferase EZH1: ezh1; [histone H3]-lysine9 N-trimethyltransferase SETDB2: setdb2; calmodulin-lysine N-methyltransferase: camkmt; [histone H3]-lysine4 N-trimethyltransferase PRDM7/9: prdm9.
N6,N6,N6-Trimethyl-L-lysine => (3S)-3-Hydroxy-N6,N6,N6-trimethyl-L-lysine. N6,N6,N6-Trimethyl-L-lysine + 2-Oxoglutarate + Oxygen <=> (3S)-3-Hydroxy-N6,N6,N6-trimethyl-L-lysine + Succinate + CO2 (R03451, EC 1.14.11.8). Catalysed by trimethyllysine dioxygenase: tmlhe (138196623).
4-Trimethylammoniobutanal => 4-Trimethylammoniobutanoate. 4-Trimethylammoniobutanal + NAD+ + H2O <=> 4-Trimethylammoniobutanoate + NADH + H+ (R03283, EC 1.2.1.3, 1.2.1.47). Catalysed by aldehyde dehydrogenase (NAD+): aldh3a2b (138196263), aldh16a1 (138198419), 138208541, 138208543, 138211883; aldehyde dehydrogenase family 9 member A1: aldh9a1a.1 (138199063), aldh9a1b (138207389); aldehyde dehydrogenase family 7 member A1: aldh7a1.
4-Trimethylammoniobutanoate => Carnitine. 4-Trimethylammoniobutanoate + 2-Oxoglutarate + Oxygen <=> Carnitine + Succinate + CO2 (R02397, EC 1.14.11.1). Catalysed by gamma-butyrobetaine dioxygenase: bbox1 (138208090).

This pathway is Lysine degradation - Embiotoca jacksoni (black perch).
KEGG pathway eja00310
Class: Metabolism > Amino acid metabolism

[Modules complete in this genome]
Lysine degradation, lysine => saccharopine => acetoacetyl-CoA (M00032)
